Bostr.26959s0323 targets
Boechera stricta, PlantRegMap

Method: promoter scan with the factor's binding motif, no further support

Genes with the motif in their promoter (440):
Bostr.0124s0125, Bostr.0556s0047, Bostr.0556s0055, Bostr.0556s0141, Bostr.0556s0158, Bostr.0556s0199, Bostr.0556s0225, Bostr.0556s0357, Bostr.0556s0402, Bostr.0556s0483, Bostr.0556s0511, Bostr.0556s0514, Bostr.0556s0515, Bostr.0556s0525, Bostr.0556s0529, Bostr.0556s0641, Bostr.0556s0642, Bostr.0556s0667, Bostr.0568s0102, Bostr.0568s0472, Bostr.0568s0557, Bostr.0597s0013, Bostr.0597s0022, Bostr.0597s0055, Bostr.0597s0151,
Bostr.0597s0167, Bostr.0597s0168, Bostr.0697s0008, Bostr.0697s0019, Bostr.0697s0112, Bostr.0697s0136, Bostr.10040s0125, Bostr.10040s0174, Bostr.10040s0232, Bostr.10040s0289, Bostr.10064s0052, Bostr.10089s0029, Bostr.10199s0056, Bostr.10199s0126, Bostr.10273s0011, Bostr.10273s0089, Bostr.10273s0122, Bostr.10273s0124, Bostr.10273s0125, Bostr.10273s0130, Bostr.10273s0140, Bostr.10273s0285, Bostr.10273s0333, Bostr.10273s0366, Bostr.10273s0375,
Bostr.10323s0001, Bostr.1040s0055, Bostr.10638s0001, Bostr.11366s0001, Bostr.11488s0003, Bostr.11568s0032, Bostr.11793s0083, Bostr.11793s0112, Bostr.11928s0001, Bostr.12302s0011, Bostr.12302s0034, Bostr.12302s0045, Bostr.12302s0048, Bostr.12302s0083, Bostr.12302s0142, Bostr.12302s0165, Bostr.12474s0001, Bostr.12659s0001, Bostr.12659s0011, Bostr.12659s0223, Bostr.12659s0292, Bostr.12659s0329, Bostr.13083s0014, Bostr.13083s0015, Bostr.13083s0028,
Bostr.13083s0042, Bostr.13083s0058, Bostr.13129s0016, Bostr.13129s0141, Bostr.13129s0150, Bostr.13129s0320, Bostr.13129s0329, Bostr.13129s0420, Bostr.13129s0496, Bostr.13158s0034, Bostr.13158s0091, Bostr.13158s0125, Bostr.13158s0318, Bostr.13158s0333, Bostr.13158s0339, Bostr.13158s0349, Bostr.13175s0082, Bostr.13175s0091, Bostr.13404s0012, Bostr.13404s0021, Bostr.13404s0032, Bostr.13404s0064, Bostr.13670s0001, Bostr.13671s0020, Bostr.13671s0076,
Bostr.13671s0084, Bostr.13671s0101, Bostr.13671s0102, Bostr.13671s0258, Bostr.13671s0370, Bostr.13671s0429, Bostr.13671s0476, Bostr.14419s0057, Bostr.14547s0010, Bostr.1460s0041, Bostr.1460s0088, Bostr.1460s0119, Bostr.1460s0177, Bostr.14881s0006, Bostr.15654s0064, Bostr.15654s0086, Bostr.15697s0035, Bostr.15697s0182, Bostr.15697s0208, Bostr.15697s0222, Bostr.15697s0359, Bostr.15697s0452, Bostr.15774s0137, Bostr.15774s0177, Bostr.16335s0033,
Bostr.17402s0001, Bostr.17584s0008, Bostr.17584s0014, Bostr.18351s0015, Bostr.18351s0023, Bostr.18351s0093, Bostr.18351s0438, Bostr.18473s0030, Bostr.18473s0051, Bostr.18473s0329, Bostr.18473s0333, Bostr.19046s0029, Bostr.19046s0067, Bostr.19424s0078, Bostr.19424s0088, Bostr.19424s0113, Bostr.19424s0163, Bostr.19424s0167, Bostr.19424s0191, Bostr.19424s0303, Bostr.19424s0635, Bostr.19424s0700, Bostr.19424s0775, Bostr.19424s0795, Bostr.19424s0857,
Bostr.19424s0990, Bostr.19424s0991, Bostr.19424s1030, Bostr.19424s1062, Bostr.19427s0050, Bostr.20129s0007, Bostr.20129s0054, Bostr.20129s0092, Bostr.20129s0121, Bostr.20129s0143, Bostr.20129s0169, Bostr.20129s0183, Bostr.20129s0193, Bostr.20129s0345, Bostr.20129s0354, Bostr.20129s0397, Bostr.20129s0483, Bostr.20129s0500, Bostr.20129s0535, Bostr.2021s0005, Bostr.2021s0006, Bostr.2021s0037, Bostr.20505s0056, Bostr.20505s0100, Bostr.20821s0001,
Bostr.20903s0048, Bostr.20903s0089, Bostr.20903s0200, Bostr.2128s0066, Bostr.2128s0105, Bostr.2128s0108, Bostr.2199s0008, Bostr.22157s0034, Bostr.22157s0112, Bostr.22157s0167, Bostr.22252s0133, Bostr.22252s0165, Bostr.22252s0231, Bostr.22252s0308, Bostr.22929s0001, Bostr.23794s0040, Bostr.23794s0047, Bostr.23794s0048, Bostr.23794s0177, Bostr.23794s0178, Bostr.23794s0222, Bostr.23794s0277, Bostr.23794s0336, Bostr.23794s0352, Bostr.23794s0671,
Bostr.23794s0751, Bostr.23794s0764, Bostr.2385s0002, Bostr.2392s0023, Bostr.2392s0042, Bostr.23997s0014, Bostr.23997s0016, Bostr.24399s0041, Bostr.24513s0020, Bostr.24513s0099, Bostr.24513s0111, Bostr.24513s0155, Bostr.24513s0166, Bostr.25219s0004, Bostr.25219s0091, Bostr.25219s0268, Bostr.25219s0284, Bostr.25219s0317, Bostr.25219s0346, Bostr.25219s0370, Bostr.25219s0385, Bostr.25219s0402, Bostr.25219s0408, Bostr.25219s0423, Bostr.25219s0433,
Bostr.25219s0467, Bostr.25219s0522, Bostr.25219s0531, Bostr.25219s0551, Bostr.25375s0002, Bostr.25375s0023, Bostr.25375s0041, Bostr.25375s0042, Bostr.25463s0170, Bostr.25463s0188, Bostr.25463s0234, Bostr.25463s0237, Bostr.25463s0305, Bostr.25463s0332, Bostr.25494s0019, Bostr.25542s0034, Bostr.25542s0058, Bostr.25542s0111, Bostr.25542s0112, Bostr.25542s0136, Bostr.25542s0162, Bostr.25542s0186, Bostr.25570s0020, Bostr.2570s0005, Bostr.2570s0089,
Bostr.2570s0097, Bostr.2570s0303, Bostr.2590s0001, Bostr.25993s0050, Bostr.25993s0161, Bostr.25993s0162, Bostr.25993s0273, Bostr.25993s0278, Bostr.25993s0401, Bostr.25993s0410, Bostr.25993s0465, Bostr.25993s0587, Bostr.25993s0595, Bostr.2618s0065, Bostr.26326s0096, Bostr.26326s0100, Bostr.26527s0134, Bostr.26527s0314, Bostr.26527s0401, Bostr.26675s0013, Bostr.26675s0057, Bostr.26675s0076, Bostr.26675s0109, Bostr.26675s0157, Bostr.26675s0176,
Bostr.26675s0345, Bostr.26675s0446, Bostr.26833s0033, Bostr.26833s0139, Bostr.26833s0164, Bostr.26833s0257, Bostr.26833s0381, Bostr.26833s0435, Bostr.26833s0449, Bostr.26833s0465, Bostr.26833s0605, Bostr.26833s0663, Bostr.26833s0727, Bostr.26833s0744, Bostr.26833s0782, Bostr.26833s0806, Bostr.26833s0818, Bostr.26833s0830, Bostr.26833s0916, Bostr.26833s0952, Bostr.26925s0001, Bostr.26959s0210, Bostr.26959s0221, Bostr.26959s0222, Bostr.26959s0429,
Bostr.27895s0082, Bostr.27895s0128, Bostr.27895s0146, Bostr.27991s0036, Bostr.27991s0065, Bostr.27991s0129, Bostr.27991s0145, Bostr.27991s0153, Bostr.28243s0019, Bostr.28243s0055, Bostr.28243s0063, Bostr.28625s0106, Bostr.28625s0155, Bostr.28625s0236, Bostr.28625s0237, Bostr.28766s0001, Bostr.2902s0034, Bostr.2902s0046, Bostr.2902s0072, Bostr.2902s0165, Bostr.2902s0345, Bostr.29223s0104, Bostr.29514s0005, Bostr.29514s0058, Bostr.29808s0002,
Bostr.29808s0003, Bostr.29827s0011, Bostr.29827s0025, Bostr.29827s0112, Bostr.29827s0206, Bostr.29827s0209, Bostr.2983s0005, Bostr.2983s0049, Bostr.2983s0068, Bostr.2983s0099, Bostr.2983s0121, Bostr.29863s0002, Bostr.30057s0021, Bostr.30057s0031, Bostr.30275s0028, Bostr.30275s0059, Bostr.30275s0104, Bostr.30275s0158, Bostr.30275s0159, Bostr.30275s0217, Bostr.30275s0271, Bostr.30275s0277, Bostr.30275s0364, Bostr.3053s0009, Bostr.3148s0027,
Bostr.3279s0028, Bostr.3279s0034, Bostr.3288s0041, Bostr.3288s0150, Bostr.3288s0157, Bostr.3359s0012, Bostr.3359s0016, Bostr.3640s0017, Bostr.3640s0021, Bostr.3640s0128, Bostr.3640s0153, Bostr.4283s0001, Bostr.4485s0014, Bostr.4824s0068, Bostr.4825s0022, Bostr.5022s0054, Bostr.5224s0009, Bostr.5224s0013, Bostr.5325s0008, Bostr.5325s0018, Bostr.5325s0030, Bostr.5325s0111, Bostr.5763s0019, Bostr.5763s0020, Bostr.5763s0075,
Bostr.6192s0003, Bostr.6251s0068, Bostr.6758s0047, Bostr.6864s0126, Bostr.6864s0219, Bostr.6864s0283, Bostr.6922s0001, Bostr.7128s0043, Bostr.7128s0087, Bostr.7128s0342, Bostr.7128s0410, Bostr.7128s0449, Bostr.7128s0489, Bostr.7128s0491, Bostr.7128s0542, Bostr.7128s0551, Bostr.7128s0584, Bostr.7128s0646, Bostr.7128s0669, Bostr.7128s0670, Bostr.7200s0012, Bostr.7200s0034, Bostr.7200s0036, Bostr.7200s0074, Bostr.7200s0077,
Bostr.7200s0088, Bostr.7200s0132, Bostr.7305s0006, Bostr.7867s0072, Bostr.7867s0104, Bostr.7867s0105, Bostr.7867s0120, Bostr.7867s0219, Bostr.7867s0315, Bostr.7867s0322, Bostr.7867s0397, Bostr.7867s0453, Bostr.7867s0481, Bostr.7867s0669, Bostr.7867s0725, Bostr.7867s0806, Bostr.7867s0880, Bostr.7867s0921, Bostr.7867s1010, Bostr.7867s1016, Bostr.7867s1058, Bostr.7867s1104, Bostr.7867s1113, Bostr.7867s1389, Bostr.7867s1505,
Bostr.7867s1546, Bostr.7867s1575, Bostr.7903s0133, Bostr.8111s0005, Bostr.8169s0010, Bostr.8169s0014, Bostr.8819s0078, Bostr.8819s0120, Bostr.8819s0133, Bostr.9017s0017, Bostr.9600s0010, Bostr.9638s0019, Bostr.9638s0050, Bostr.9638s0112, Bostr.9638s0123
